EMBL GEMs Herbaspirillum autotrophicum IAM 14942: Glycolysis
Organism: Herbaspirillum autotrophicum IAM 14942
3 reactions and 4 genes.
The model file names no subsystems; reactions are grouped by the subsystem or pathway that their identifiers have in BiGG, VMH, KEGG or MetaCyc, so a group may be only a fragment of its pathway.

1. Dehydrogluconokinase, EC 2.7.1.13
   ATP + 2 H+ + 2-Dehydro-D-gluconate => ADP + 6-Phospho-2-dehydro-D-gluconate  (cytosol)
   Genes: WP_083439303.1

2. Phosphogluconate 2 dehydrogenase, EC 1.1.1.43
   NADPH + 6-Phospho-2-dehydro-D-gluconate <=> 6-Phospho-D-gluconate + 2 H+ + NADP+  (cytosol)
   Genes: WP_050465228.1

3. GADktpp, EC 1.1.99.3
   FAD [cytosol] + D-Gluconate [periplasm] <=> FADH2 [cytosol] + 2-Dehydro-D-gluconate [periplasm]
   Genes: WP_050461298.1 and WP_050462191.1

Genes: WP_083439303.1, WP_050461298.1, WP_050462191.1, WP_050465228.1